# Carbon fixation pathways in prokaryotes - Paracoccus albus
KEGG pathway pals00720
Organism: Paracoccus albus (Prokaryotes > Bacteria > Alphaproteobacteria > Paracoccus)
The steps and any description are KEGG's general ones. This genome's genes are matched to them by orthology.
Class: Metabolism > Energy metabolism

Carbon fixation is an important pathway for autotrophs living in various environments. Plants and cyanobacteria fix CO2 as organic compounds using solar energy mainly by the reductive pentose phosphate cycle (also called Calvin cycle, Calvin-Benson cycle, or Calvin-Benson-Bassham cycle). There are, at least, five additional carbon fixation pathways known to exist in autotrophic bacteria and archaea, which differ in reducing compounds, energy source, and oxygen sensitivity of enzymes. (i) The reductive citric acid cycle (Arnon-Buchanan cycle) is found in microaerophiles and anaerobes, such as green sulfur bacteria. In one complete turn of this cycle, four molecules of CO2 are fixed by the enzymes that are sensitive to oxygen, resulting in the production of one molecule of oxaloacetate, which is itself an intermediate of the cycle. (ii) The reductive acetyl-CoA pathway (Wood-Ljungdahl pathway) is found in strictly anaerobic bacteria and archaea (Proteobacteria, Planctomycetes, Spirochaetes, and Euryarchaeota), some of which are methane-forming. A bifunctional enzyme, carbon monoxide dehydrogenase/acetyl-CoA synthase, catalyzes the reactions from CO2 to CO and from CO2 to a methyl group, and then to generate acetyl-CoA. (iii) The 3-hydroxypropionate bicycle is found in some green non-sulphur bacteria of the family Chloroflexaceae. In one complete turn of this bicycle, three molecules of bicarbonate are converted into one molecule of pyruvate. In addition, this bicycle provides the secondary benefit of useful intermediates for biosynthesis: acetyl-CoA, glyoxylate, and succinyl-CoA. (iv) The hydroxypropionate-hydroxybutyrate cycle is found in aerobic Crenarchaeota, Acidianus, Metallosphaera, and Sulfolobales. Some of the intermediates and the carboxylation reactions are the same as in the 3-hydroxypropionate bicycle. One complete turn of this cycle generates two molecules of acetyl-CoA, one of which is reutilized in the the cycle and the other is removed for cell material biosynthesis. (v) The dicarboxylate-hydroxybutyrate cycle was named after its intermediates: succinate (a kind of dicarboxylate) and hydroxybutyrate. This cycle has been found only in Ignicoccus hospitals, a strictly anaerobic hyperthermophilic archaea. Recent genome study suggests that this cycle may exist in Desulfurococcales (to which Ignicoccus belongs) and Thermoproteales (a taxon close to the origin of archaea). The first half of the cycle, from acetyl-CoA to succinate-CoA, corresponds to the reductive citric acid cycle and the latter half of the cycle, from succinate-CoA to two molecules of acetyl-CoA, corresponds to the hydroxypropionate-hydroxybutyrate cycle.

[Reductive citrate cycle (Arnon-Buchanan cycle) (module M00173, partly present)]
1. Acetyl-CoA => Pyruvate. Reaction R01196 or R10866. No gene is listed for this step.
2. Pyruvate => Phosphoenolpyruvate. ATP + Pyruvate + Orthophosphate <=> AMP + Phosphoenolpyruvate + Diphosphate (R00206, EC 2.7.9.1). Catalysed by pyruvate, orthophosphate dikinase: PAF20_11335.
3. Phosphoenolpyruvate => Oxaloacetate. Reaction R00345. No gene is listed for this step.
- Alternative to steps 2-3: Pyruvate => Oxaloacetate. ATP + Pyruvate + HCO3- <=> ADP + Orthophosphate + Oxaloacetate (R00344, EC 6.4.1.1). Catalysed by pyruvate carboxylase: PAF20_07600.
4. Oxaloacetate => (S)-Malate. (S)-Malate + NAD+ <=> Oxaloacetate + NADH + H+ (R00342, EC 1.1.1.37). Catalysed by malate dehydrogenase: mdh (PAF20_03225).
5. (S)-Malate <=> Fumarate. (S)-Malate <=> Fumarate + H2O (R01082, EC 4.2.1.2). Catalysed by fumarate hydratase, class II: fumC (PAF20_11765).
6. Fumarate <=> Succinate. Quinone + Succinate <=> Hydroquinone + Fumarate (R02164, EC 1.3.5.1). Catalysed by succinate dehydrogenase flavoprotein subunit: sdhA (PAF20_03255); succinate dehydrogenase iron-sulfur subunit: PAF20_03270; succinate dehydrogenase cytochrome b subunit: sdhC (PAF20_03245); succinate dehydrogenase membrane anchor subunit: PAF20_03250.
7. Succinate => Succinyl-CoA. ATP + Succinate + CoA <=> ADP + Orthophosphate + Succinyl-CoA (R00405, EC 6.2.1.5). Catalysed by succinyl-CoA synthetase alpha subunit: sucD (PAF20_03210); succinyl-CoA synthetase beta subunit: sucC (PAF20_03215).
8. Succinyl-CoA => 2-Oxoglutarate. Reaction R01197. No gene is listed for this step.
9. 2-Oxoglutarate => Isocitrate. Isocitrate + NADP+ <=> 2-Oxoglutarate + CO2 + NADPH + H+ (R00267, EC 1.1.1.42). Catalysed by isocitrate dehydrogenase: PAF20_09135.
10. Isocitrate => cis-Aconitate. Isocitrate <=> cis-Aconitate + H2O (R01900, EC 4.2.1.3). Catalysed by aconitate hydratase 2 / 2-methylisocitrate dehydratase: PAF20_14400; aconitate hydratase A / 2-methylisocitrate dehydratase: acnA (PAF20_02120).
11. cis-Aconitate => Citrate. Citrate <=> cis-Aconitate + H2O (R01325, EC 4.2.1.3). Catalysed by aconitate hydratase 2 / 2-methylisocitrate dehydratase: PAF20_14400; aconitate hydratase A / 2-methylisocitrate dehydratase: acnA.
12. Citrate => (3S)-Citryl-CoA. Reaction R01322. No gene is listed for this step.
13. (3S)-Citryl-CoA => Oxaloacetate + Acetyl-CoA. Reaction R00354. No gene is listed for this step.

[Further reactions]
- Acetyl-CoA => Malonyl-CoA. ATP + Acetyl-CoA + HCO3- <=> ADP + Orthophosphate + Malonyl-CoA (R00742, EC 6.4.1.2). Catalysed by acetyl-CoA carboxylase, biotin carboxylase subunit: accC (PAF20_12450); acetyl-CoA carboxylase carboxyl transferase subunit alpha: PAF20_01690; acetyl-CoA carboxylase carboxyl transferase subunit beta: accD (PAF20_07905); acetyl-CoA carboxylase biotin carboxyl carrier protein: accB (PAF20_12445).
- Acetoacetyl-CoA => Acetyl-CoA. 2 Acetyl-CoA <=> CoA + Acetoacetyl-CoA (R00238, EC 2.3.1.9). Catalysed by acetyl-CoA C-acetyltransferase: PAF20_00945, PAF20_09565, PAF20_11175, PAF20_15860.
- 10-Formyltetrahydrofolate => 5,10-Methenyltetrahydrofolate. 5,10-Methenyltetrahydrofolate + H2O <=> 10-Formyltetrahydrofolate + H+ (R01655, EC 3.5.4.9). Catalysed by methylenetetrahydrofolate dehydrogenase (NADP+) / methenyltetrahydrofolate cyclohydrolase: folD (PAF20_16590).
- 5,10-Methenyltetrahydrofolate => 5,10-Methylenetetrahydrofolate. 5,10-Methylenetetrahydrofolate + NADP+ <=> 5,10-Methenyltetrahydrofolate + NADPH (R01220, EC 1.5.1.5). Catalysed by methylenetetrahydrofolate dehydrogenase (NADP+) / methenyltetrahydrofolate cyclohydrolase: folD.
- 5,10-Methylenetetrahydrofolate => 5-Methyltetrahydrofolate. 5-Methyltetrahydrofolate + NAD+ <=> 5,10-Methylenetetrahydrofolate + NADH + H+ (R07168, EC 1.5.1.54). Catalysed by methylenetetrahydrofolate reductase (NADH): metF (PAF20_16525).
- Acetyl phosphate <=> Acetate. ATP + Acetate <=> ADP + Acetyl phosphate (R00315, EC 2.7.2.1). Catalysed by acetate kinase: PAF20_14275.
- Acetate => Acetyl-CoA. ATP + Acetate + CoA <=> AMP + Diphosphate + Acetyl-CoA (R00235, EC 6.2.1.1). Catalysed by acetyl-CoA synthetase: PAF20_08135, acs (PAF20_09985).

[Compounds on the reference map, across all species]
CO2; Pyruvate; Acetyl-CoA; 2-Oxoglutarate; Acetate; Oxaloacetate; Succinate; Glyoxylate; Formate; Phosphoenolpyruvate; Malonyl-CoA; Succinyl-CoA; Propanoyl-CoA; Tetrahydrofolate; Fumarate; 5,10-Methylenetetrahydrofolate; (S)-Malate; Citrate; 3-Oxopropanoate; Acetyl phosphate; Succinate semialdehyde; 10-Formyltetrahydrofolate; CO; HCO3-; Isocitrate; Acetoacetyl-CoA; cis-Aconitate; 5-Methyltetrahydrofolate; 5,10-Methenyltetrahydrofolate; (3S)-Citryl-CoA; (S)-Methylmalonyl-CoA; Crotonoyl-CoA; Propenoyl-CoA; 4-Hydroxybutanoic acid; (3S)-Citramalyl-CoA; 3-Hydroxypropanoate; (S)-3-Hydroxybutanoyl-CoA; (R)-Methylmalonyl-CoA; L-Malyl-CoA; 3-Hydroxypropionyl-CoA; L-erythro-3-Methylmalyl-CoA; 2-Methylfumaryl-CoA; 4-Hydroxybutyryl-CoA; 3-Methylfumaryl-CoA

[Related pathways]
- Carbon fixation by Calvin cycle
